A KEGG organism pathway
Organism: Arachnia rubra (Prokaryotes > Bacteria > Actinomycetota > Arachnia)
Projected from a reference pathway through KEGG orthologs, so not all of it need apply to this organism.

Genes
- J5A65_08390: undecaprenyl/decaprenyl-phosphate alpha-N-acetylglucosaminyl 1-phosphate transferase [K02851; EC 2.7.8.33, 2.7.8.35]
- cysE (J5A65_10330): serine O-acetyltransferase [K00640; EC 2.3.1.30]
- J5A65_10245: glycosyltransferase family 2 protein [K16557; EC 2.4.-.-]

Name of this pathway: Exopolysaccharide biosynthesis - Arachnia rubra
KEGG pathway arub00543
Class: Metabolism > Glycan biosynthesis and metabolism
